Organism: Trabulsiella guamensis ATCC 49490. Proteins placed by automatic annotation (unreviewed entries).

Sub-pathway: acetyl-CoA from acetate
Step 1 of 2: acetate kinase (EC 2.7.2.1). Genes: ackA (GTGU_02201, A0A085A9U9)
  acetate + ATP = acetyl phosphate + ADP [RHEA:11352]
Step 2 of 2: phosphate acetyltransferase (EC 2.3.1.8). Genes: pta (GTGU_02202, A0A085A9V0)
  acetyl-CoA + phosphate = acetyl phosphate + CoA [RHEA:19521]

Pathway: acetyl-CoA biosynthesis (metabolic intermediate biosynthesis) in Trabulsiella guamensis ATCC 49490.
